Ribosome 30S subunit in Christensenella minuta DSM 22607

Genome GCF_003628755.1 (Clostridia); 21 of 21 orthologous groups present.

- RpsA, Ribosomal protein S1 (COG0539): B1H56_RS03825 (WP_066518787.1, 702 aa)
- RpsB, Ribosomal protein S2 (COG0052): B1H56_RS04130 (WP_066518644.1, 277 aa)
- RpsC, Ribosomal protein S3 (COG0092): B1H56_RS10215 (WP_066522708.1, 233 aa)
- RpsD, Ribosomal protein S4 or related protein (COG0522): B1H56_RS10105 (WP_066522682.1, 208 aa)
- RpsE, Ribosomal protein S5 (COG0098): B1H56_RS10160 (WP_066522694.1, 168 aa)
- RpsF, Ribosomal protein S6 (COG0360): B1H56_RS00655 (WP_066522174.1, 98 aa)
- RpsG, Ribosomal protein S7 (COG0049): B1H56_RS06755 (WP_066523482.1, 156 aa)
- RpsH, Ribosomal protein S8 (COG0096): B1H56_RS10175 (WP_066522697.1, 132 aa)
- RpsI, Ribosomal protein S9 (COG0103): B1H56_RS10050 (WP_066522664.1, 131 aa)
- RpsJ, Ribosomal protein S10 (COG0051): B1H56_RS10250 (WP_066522718.1, 102 aa)
- RpsK, Ribosomal protein S11 (COG0100): B1H56_RS10110 (WP_066522684.1, 131 aa)
- RpsL, Ribosomal protein S12 (COG0048): B1H56_RS06760 (WP_066523483.1, 124 aa)
- RpsM, Ribosomal protein S13 (COG0099): B1H56_RS10115 (WP_066522685.1, 122 aa)
- RpsN, Ribosomal protein S14 (COG0199): B1H56_RS10180 (WP_066522698.1, 61 aa)
- RpsO, Ribosomal protein S15P/S13E (COG0184): B1H56_RS03445 (WP_066518960.1, 87 aa)
- RpsP, Ribosomal protein S16 (COG0228): B1H56_RS03990 (WP_066518717.1, 79 aa)
- RpsQ, Ribosomal protein S17 (COG0186): B1H56_RS10200 (WP_066522703.1, 87 aa)
- RpsR, Ribosomal protein S18 (COG0238): B1H56_RS00665 (WP_121418948.1, 82 aa)
- RpsS, Ribosomal protein S19 (COG0185): B1H56_RS10225 (WP_066522712.1, 90 aa)
- RpsT, Ribosomal protein S20 (COG0268): B1H56_RS03200 (WP_066519326.1, 87 aa)
- RpsU, Ribosomal protein S21 (COG0828): B1H56_RS02815 (WP_046444557.1, 57 aa)
